MapMan bin: Cell wall organisation > hemicellulose > xylan > biosynthesis > galacturonosyltransferase
Species: Anthoceros agrestis
Database: MapMan bin assignment (PLAZA 5.0)
Identifier: 21.2.2.1.1
Parent bin: Cell wall organisation > hemicellulose > xylan > biosynthesis

Genes assigned to this bin (1):
- AagrBONN_evm.TU.Sc2ySwM_368.2307
